Methionine Metabolism in Thiomicrorhabdus chilensis DSM 12352
Subsystem of EMBL GEMs Thiomicrorhabdus chilensis DSM 12352, a genome-scale metabolic model of Thiomicrorhabdus chilensis DSM 12352. It holds 12 reactions and 12 genes.
The model file names no subsystems; reactions are grouped by the subsystem or pathway that their identifiers have in BiGG, VMH, KEGG or MetaCyc, so a group may be only a fragment of its pathway.

reaction | equation | compartment | EC | gene rule | PMID
Cystathionine b-lyase | L-Cystathionine + H2O → L-Homocysteine + Ammonium + Pyruvate | cytosol | 4.4.1.8 | WP_028485745.1 | -
Methionine synthase | 5-Methyltetrahydrofolate + L-Homocysteine → H+ + L-Methionine + 5,6,7,8-Tetrahydrofolate | cytosol | 2.1.1.13 | WP_028487376.1 | -
Methionine adenosyltransferase | ATP + H2O + L-Methionine → S-Adenosyl-L-methionine + Phosphate + Diphosphate | cytosol | 2.5.1.6 | WP_028485880.1 | -
Cytosine 5 methyltransferase | S-Adenosyl-L-methionine + Cytosine ⇌ S-Adenosyl-L-homocysteine + H+ + 5-Methylcytosine | cytosol | 2.1.1.37 | - | -
S-adenosylhomocysteine nucleosidase | S-Adenosyl-L-homocysteine + H2O → Adenine + S-Ribosyl-L-homocysteine | cytosol | 3.2.2.9 | WP_028485663.1 | -
S-ribosylhomocysteine cleavage enzyme | S-Ribosyl-L-homocysteine → 4,5-dihydroxy-2,3-pentanedione + L-Homocysteine | cytosol | 4.4.1.21 | WP_028485664.1 | -
4,5-dihydroxy-2,3-pentanedione cyclization (spontaneous) | 4,5-dihydroxy-2,3-pentanedione → H2O + 4-hydroxy-5-methyl-3(2H)-furanone | cytosol | - | none (spontaneous) | -
METS | 5-Methyltetrahydrofolate + L-Homocysteine → L-Methionine + 5,6,7,8-Tetrahydrofolate | cytosol | 2.1.1.13 | WP_028487376.1 | -
Methionine oxidation (spontaneous) | Hydrogen peroxide + L-Methionine → H2O + L-Methionine Sulfoxide | cytosol | - | none (spontaneous) | -
L-methionine-S-oxide reductase | L-Methionine Sulfoxide + Reduced thioredoxin → H2O + L-Methionine + Oxidized thioredoxin | cytosol | 1.8.4.14 | (WP_028485501.1 and WP_038150350.1) or (WP_038150309.1 and WP_038150350.1) | -
Homoserine O trans acetylase | Acetyl-CoA + L-Homoserine ⇌ CoA + O Acetyl L homoserine | cytosol | 2.3.1.31 | WP_028486372.1 or (WP_028485861.1 and WP_028485862.1) | -
O acetylhomoserine  thiol  lyase | Hydrogen sulfide + O Acetyl L homoserine → Acetate + H+ + L-Homocysteine | cytosol | 2.5.1.49 | WP_028486937.1 | -